UDP-alpha-D-glucuronate biosynthesis in Flavobacterium columnare ATCC 49512

Class: Nucleotide-sugar biosynthesis. Proteins placed by automatic annotation (unreviewed entries).

Sub-pathway: UDP-alpha-D-glucuronate from UDP-alpha-D-glucose
Step 1 of 1: UDP-glucose 6-dehydrogenase (EC 1.1.1.22). Genes: FCOL_03645 (G8X5W6)
  UDP-alpha-D-glucose + 2 NAD(+) + H2O = UDP-alpha-D-glucuronate + 2 NADH + 3 H(+) [RHEA:23596]
